One subsystem of Gut microbiome atlas model msp_0411, a genome-scale metabolic model of unclassified Akkermansia (metagenomic species pangenome msp_0411): 22 reactions.
The model file names no subsystems; reactions are grouped by the subsystem or pathway that their identifiers have in BiGG, VMH, KEGG or MetaCyc, so a group may be only a fragment of its pathway.

1. serine O-acetyltransferase, EC 2.3.1.30
   Acetyl-CoA + L-Serine -> CoA + O-Acetyl-L-serine  (cytosol)

2. O3-Acetyl-L-serine acetate-lyase (adding hydrogen sulfide), EC 2.5.1.47, 2.5.1.65, 4.2.99.8
   H2S + O-Acetyl-L-serine -> Acetate + H+ + L-Cysteine  (cytosol)

3. L-Cysteine L-homocysteine-lyase (deaminating), EC 4.1.99.1, 4.4.1.1, 4.4.1.8
   H2O + L-Cysteine -> NH3 + Pyruvate + H2S  (cytosol)

4. L-Cystine Lysteine-lyase (deaminating), EC 4.4.1.1, 4.4.1.8
   H2O + L-Cystine <-> NH3 + Pyruvate + Thiocysteine  (cytosol)

5. O-Acetyl-L-homoserine acetate-lyase (adding methanethiol), EC 2.5.1.49, 4.2.99.8, 4.2.99.10
   H2S + O-Acetyl-L-homoserine -> Acetate + H+ + Homocysteine  (cytosol)

6. S-Adenosyl-L-homocysteine hydrolase, EC 3.3.1.1
   Adenosine + Homocysteine -> H2O + S-Adenosyl-homocysteine  (cytosol)

7. S-Adenosyl-L-homocysteine homocysteinylribohydrolase, EC 3.2.2.9
   H2O + S-Adenosyl-homocysteine <-> Adenine + S-Ribosylhomocysteine  (cytosol)

8. Methylthioadenosine methylthioribohydrolase, EC 3.2.2.16, 3.2.2.9
   H2O + 5-Methylthioadenosine <-> Adenine + 5-Methylthio-D-ribose  (cytosol)

9. S-Adenosyl-L-methionine:L-homocysteine S-methyltransferase, EC 2.1.1.10
   S-Adenosyl-L-methionine + Homocysteine -> S-Adenosyl-homocysteine + L-Methionine + H+  (cytosol)

10. ATP:L-methione S-adenosyltransferase, EC 2.5.1.6
   H2O + ATP + L-Methionine <-> Phosphate + PPi + S-Adenosyl-L-methionine  (cytosol)

11. S-Adenosyl-L-methionine:DNA (cytosine-5-)-methyltransferase, EC 2.1.1.37
   S-Adenosyl-L-methionine + DNA cytosine -> S-Adenosyl-homocysteine + H+ + DNA 5-methylcytosine  (cytosol)

12. 5-Methyltetrahydrofolate:L-homocysteine S-methyltransferase, EC 2.1.1.13, 2.1.1.14
   5-Methyltetrahydrofolate + Homocysteine -> L-Methionine + Tetrahydrofolate  (cytosol)

13. L-Cysteine:2-oxoglutarate aminotransferase, EC 2.6.1.3, 2.6.1.1
   2-Oxoglutarate + L-Cysteine <-> L-Glutamate + Mercaptopyruvate  (cytosol)

14. L-Cysteate:2-oxoglutarate aminotransferase, EC 2.6.1.1
   2-Oxoglutarate + L-Cysteate <-> L-Glutamate + 3-Sulfopyruvate  (cytosol)

15. 3-Sulfino-L-alanine:2-oxoglutarate aminotransferase, EC 2.6.1.1
   L-Glutamate + 3-Sulfinopyruvate -> 2-Oxoglutarate + 3-Sulfinoalanine  (cytosol)

16. L-Serine hydro-lyase (deaminating), EC 4.3.1.17
   L-Serine <-> H2O + Dehydroalanine  (cytosol)

17. Acetyl-CoA:L-homoserine O-acetyltransferase, EC 2.3.1.31
   Acetyl-CoA + L-Homoserine -> CoA + O-Acetyl-L-homoserine  (cytosol)

18. O-Acetyl-L-homoserine acetate-lyase (adding methanethiol), EC 2.5.1.49
   H2S2O3 + O-Acetyl-L-homoserine + trdrd -> Acetate + Sulfite + Homocysteine + trdox  (cytosol)

19. Succinyl-CoA:L-homoserine O-succinyltransferase, EC 2.3.1.46
   Succinyl-CoA + L-Homoserine -> CoA + O-Succinyl-L-homoserine  (cytosol)

20. S-Adenosylmethioninamine:putrescine 3-aminopropyltransferase, EC 2.5.1.16
   Putrescine + S-Adenosylmethioninamine -> H+ + 5-Methylthioadenosine + Spermidine  (cytosol)

21. S-Adenosylmethioninamine:putrescine 3-aminopropyltransferase, EC 2.5.1.16, 2.5.1.22
   Spermidine + S-Adenosylmethioninamine -> H+ + 5-Methylthioadenosine + Spermine  (cytosol)

22. L-methionine:oxidized-thioredoxin S-oxidoreductase, EC 1.8.4.13, 1.8.4.14
   L-Methionine S-oxide + trdrd -> H2O + L-Methionine + trdox  (cytosol)

Subsystem: Cysteine and methionine metabolism